Organism: Microbacterium oryzae. Proteins placed by automatic annotation (unreviewed entries).

Member: deoxyribokinase (EC 2.7.1.229). Genes: deoK (D7D94_09695, A0A6I6EBC3)
  2-deoxy-D-ribose + ATP = 2-deoxy-D-ribose 5-phosphate + ADP + H(+) [RHEA:30871]

Pathway: D-ribose degradation (carbohydrate metabolism) in Microbacterium oryzae.
